L-homocysteine biosynthesis in Thalassococcus halodurans

Class: Amino-acid biosynthesis. Proteins placed by automatic annotation (unreviewed entries).

Sub-pathway: L-homocysteine from S-adenosyl-L-homocysteine
Step 1 of 1: adenosylhomocysteinase (EC 3.13.2.1). Genes: ahcY (SAMN04488045_2444, A0A1H5Z6K3)
  S-adenosyl-L-homocysteine + H2O = L-homocysteine + adenosine [RHEA:21708]
